RNA polymerase - Plasmodium berghei
KEGG pathway pbe03020
Organism: Plasmodium berghei (Eukaryotes > Protists > Alveolates > Apicomplexans)
The steps and any description are KEGG's general ones. This genome's genes are matched to them by orthology.
Class: Genetic Information Processing > Transcription

## Genes
  PBANKA_1335900 (55151705): DNA-directed RNA polymerase, alpha subunit, putative [K03040; EC 2.7.7.6]
  PBANKA_1406100 (55152091): DNA-directed RNA polymerase subunit alpha, putative [K03040; EC 2.7.7.6]
  PBANKA_0312400 (55148046): DNA-directed RNA polymerase II subunit RPB2, putative [K03010; EC 2.7.7.6]
  PBANKA_0807000 (55149139): DNA-directed RNA polymerase II subunit RPB1, putative [K03006; EC 2.7.7.6]
  PBANKA_0823900 (55149311): DNA-directed RNA polymerase II subunit RPB3, putative [K03011]
  PBANKA_1403400 (55152064): DNA-directed RNA polymerase II subunit RPB11, putative [K03008]
  PBANKA_0303200 (55147955): DNA-directed RNA polymerase II 16 kDa subunit, putative [K03012]
  PBANKA_0511500 (55148419): DNA-directed RNA polymerase II subunit RPB7, putative [K03015]
  PBANKA_0203300 (55147787): DNA-directed RNA polymerase II subunit RPB9, putative [K03017]
  PBANKA_0605200 (55148623): DNA-directed RNA polymerase III subunit RPC2, putative [K03021; EC 2.7.7.6]
  PBANKA_1344000 (55151787): DNA-directed RNA polymerase III subunit RPC1, putative [K03018; EC 2.7.7.6]
  PBANKA_1027500 (55150210): DNA-directed RNA polymerases I and III subunit RPAC2, putative [K03020]
  PBANKA_0905700 (55149510): DNA-directed RNA polymerases I and III subunit RPAC1, putative [K03027]
  PBANKA_1021900 (55150149): DNA-directed RNA polymerase III subunit RPC6, putative [K03025]
  PBANKA_0942200 (55149882): DNA-directed RNA polymerase III subunit RPC8, putative [K03022]
  PBANKA_0304200 (55147965): DNA-directed RNA polymerase III subunit RPC10, putative [K03019]
  PBANKA_0913800 (55149592): DNA-directed RNA polymerase I subunit RPA2, putative [K03002; EC 2.7.7.6]
  PBANKA_1109000 (55150452): RNA polymerase I, putative [K02999; EC 2.7.7.6]
  PBANKA_1135500 (55150722): high mobility group protein B4, putative [K03004]
  PBANKA_1140600 (55150772): DNA-directed RNA polymerases I, II, and III subunit RPABC1, putative [K03013]
  PBANKA_0401900 (55148130): DNA-directed RNA polymerases I, II, and III subunit RPABC2, putative [K03014]
  PBANKA_1429500 (55152332): DNA-directed RNA polymerases I, II, and III subunit RPABC3, putative [K03016]
  PBANKA_1355800 (55151914): DNA-directed RNA polymerases I, II, and III subunit RPABC4, putative [K03009]
  PBANKA_0805400 (55149122): DNA-directed RNA polymerases I, II, and III subunit RPABC5, putative [K03007]
